Organism: Durio zibethinus
Source: MapMan bin assignment (PLAZA 5.0)

Family (10):
Duzib192G0339, Duzib138G0373, Duzib177G0056, Duzib213G1038, Duzib212G0475, Duzib268G0109, Duzib151G0255, Duzib128G0944, Duzib133G0332, Duzib177G0011

Family (37):
Duzib068G0072, Duzib084G0388, Duzib084G1055, Duzib093G0746, Duzib093G2123, Duzib106G0861, Duzib106G1001, Duzib114G0271, Duzib114G1047, Duzib128G1263, Duzib128G1530, Duzib128G1754, Duzib133G0016, Duzib133G0374, Duzib138G0672, Duzib138G0799, Duzib138G1117, Duzib138G1216, Duzib138G1580, Duzib150G1252, Duzib168G0077, Duzib168G0429, Duzib168G0538, Duzib168G1257, Duzib168G2196,
Duzib187G0156, Duzib187G0785, Duzib187G1108, Duzib192G0429, Duzib205G0474, Duzib205G1129, Duzib205G2056, Duzib235G1106, Duzib248G0138, Duzib264G0379, Duzib264G1288, Duzib268G0319

MapMan bin: Solute transport > carrier-mediated transport > CPA superfamily
Identifier: 24.2.8
Parent bin: Solute transport > carrier-mediated transport
Child terms with annotated genes: Solute transport > carrier-mediated transport > CPA superfamily > CPA-1 family (10); Solute transport > carrier-mediated transport > CPA superfamily > CPA-2 family (37)
